Membrane Metabolism in Buchnera aphidicola Cinara pseudotaxifoliae BCipseudotaxifoliae
Subsystem of EMBL GEMs Buchnera aphidicola Cinara pseudotaxifoliae BCipseudotaxifoliae, a genome-scale metabolic model of Buchnera aphidicola Cinara pseudotaxifoliae BCipseudotaxifoliae. It holds 9 reactions.
The model file names no subsystems; reactions are grouped by the subsystem or pathway that their identifiers have in BiGG, VMH, KEGG or MetaCyc, so a group may be only a fragment of its pathway.

- 3 H+ + (S)-Methylmalonyl-CoA + 2 Nicotinamide adenine dinucleotide phosphate - reduced + Arachidic acid → CO2 + Coenzyme A + H2O + 2 Nicotinamide adenine dinucleotide phosphate + Methyl behenic acid in the cytosol. FASm220, no gene assigned.
- 3 H+ + (S)-Methylmalonyl-CoA + 2 Nicotinamide adenine dinucleotide phosphate - reduced + Methyl behenic acid → CO2 + Coenzyme A + H2O + 2 Nicotinamide adenine dinucleotide phosphate + Dimethyl lignoceric acid in the cytosol. FASm240, no gene assigned.
- 3 H+ + (S)-Methylmalonyl-CoA + 2 Nicotinamide adenine dinucleotide phosphate - reduced + Dimethyl lignoceric acid → CO2 + Coenzyme A + H2O + 2 Nicotinamide adenine dinucleotide phosphate + Tri-methyl hexacosanoate in the cytosol. FASm260, no gene assigned.
- 3 H+ + (S)-Methylmalonyl-CoA + 2 Nicotinamide adenine dinucleotide phosphate - reduced + Tri-methyl hexacosanoate → CO2 + Coenzyme A + H2O + 2 Nicotinamide adenine dinucleotide phosphate + Tetra-methyl octacosanoate in the cytosol. FASm280, no gene assigned.
- 2 H+ + 2 Tetra-methyl octacosanoate + Phthiocerol A → 2 H2O + Phthiocerol dimycocerosate A (Mtb) in the cytosol. PDIMAS, no gene assigned.
- 14 H+ + 2 Malonyl-CoA + 2 (S)-Methylmalonyl-CoA + 10 Nicotinamide adenine dinucleotide phosphate - reduced + Eicosanoyl-ACP (n-C20:0) → 2 CO2 + 4 Coenzyme A + 5 H2O + 10 Nicotinamide adenine dinucleotide phosphate + Phthiocerol precursor bound ACP in the cytosol. PREPTHS, no gene assigned.
- H2O + Phthiocerol precursor bound ACP → Acyl carrier protein + H+ + Phthiocerol precursor in the cytosol. PREPHACPH, no gene assigned.
- H+ + Phthiocerol precursor → CO2 + Phthiodolone in the cytosol. PHTHDLS, no gene assigned.
- S-Adenosyl-L-methionine + Nicotinamide adenine dinucleotide phosphate - reduced + Phthiodolone → S-Adenosyl-L-homocysteine + Nicotinamide adenine dinucleotide phosphate + Phthiocerol A in the cytosol. PHTHS, no gene assigned.